IGHV4-28: predicted functional interactions
Reactome functional interaction network. Organism: Homo sapiens.

- IGHV4-28 has a predicted functional interaction (classifier score) with CD79A (0.97), IGHA1 (0.99), IGHA2 (0.99), IGHG1 (0.99), IGHG2 (0.99), IGHG3 (0.99), IGHG4 (0.96), IGHJ1 (0.92), IGHM (0.98), IGHV1-18 (1.00), IGHV1-2 (1.00), IGHV1-24 (1.00), IGHV1-3 (0.98), IGHV1-45 (0.97), IGHV1-46 (1.00), IGHV1-58 (0.99), IGHV1-69 (1.00), IGHV1-69D (0.99), IGHV2-26 (0.99), IGHV2-5 (1.00), IGHV2-70 (0.99), IGHV2-70D (0.91), IGHV3-11 (1.00), IGHV3-13 (1.00), IGHV3-15 (0.99), IGHV3-20 (1.00), IGHV3-21 (1.00), IGHV3-23 (1.00), IGHV3-30 (1.00), IGHV3-33 (1.00), IGHV3-43 (1.00), IGHV3-48 (1.00), IGHV3-49 (1.00), IGHV3-53 (1.00), IGHV3-64 (0.99), IGHV3-66 (1.00), IGHV3-7 (1.00), IGHV3-72 (0.99), IGHV3-73 (1.00), IGHV3-74 (1.00), IGHV4-31 (1.00), IGHV4-34 (1.00), IGHV4-39 (1.00), IGHV4-4 (0.99), IGHV4-59 (1.00), IGHV4-61 (1.00), IGHV5-51 (1.00), IGHV6-1 (1.00), IGKC (0.99), IGKV1-12 (1.00), IGKV1-13 (0.96), IGKV1-16 (1.00), IGKV1-17 (0.99), IGKV1-27 (1.00), IGKV1-33 (0.99), IGKV1-39 (1.00), IGKV1-5 (1.00), IGKV1-6 (1.00), IGKV1-8 (1.00), IGKV1-9 (1.00), IGKV1D-12 (0.99), IGKV1D-13 (0.92), IGKV1D-16 (0.99), IGKV1D-17 (0.94), IGKV1D-33 (0.98), IGKV1D-39 (0.99), IGKV1D-43 (0.95), IGKV1D-8 (1.00), IGKV2-24 (1.00), IGKV2-28 (0.99), IGKV2-30 (1.00), IGKV2D-28 (0.95), IGKV2D-29 (0.99), IGKV2D-30 (0.95), IGKV2D-40 (0.97), IGKV3-11 (1.00), IGKV3-15 (1.00), IGKV3-20 (0.99), IGKV3D-11 (1.00), IGKV3D-15 (1.00), IGKV3D-20 (1.00), IGKV3D-7 (0.91), IGKV4-1 (1.00), IGKV5-2 (0.96), IGKV6-21 (0.98), IGKV6D-21 (0.92), IGLC1 (0.90), IGLC2 (0.99), IGLC3 (1.00), IGLC6 (0.99), IGLC7 (0.98), IGLJ1 (0.92), IGLL5 (0.95), IGLV1-36 (1.00), IGLV1-40 (1.00), IGLV1-44 (1.00), IGLV1-47 (1.00), IGLV1-51 (1.00), IGLV10-54 (0.93), IGLV2-11 (1.00), IGLV2-14 (1.00), IGLV2-18 (0.98), IGLV2-23 (1.00), IGLV2-8 (1.00), IGLV3-1 (1.00), IGLV3-10 (0.99), IGLV3-12 (0.96), IGLV3-16 (0.97), IGLV3-19 (1.00), IGLV3-21 (1.00), IGLV3-25 (1.00), IGLV3-27 (0.99), IGLV3-9 (1.00), IGLV4-3 (0.89), IGLV4-60 (0.92), IGLV4-69 (1.00), IGLV5-45 (0.99), IGLV6-57 (1.00), IGLV7-43 (1.00), IGLV7-46 (0.99), IGLV8-61 (0.97), IGLV9-49 (0.98), JCHAIN (0.97), LAX1 (0.91), SLAMF6 (0.90), TNFRSF17 (0.94).